# Pag.A05G001411.1.v3.1
Organism: Populus alba x Populus glandulosa

Receptors in cell-cell communication lists:
Pag.A01G004084.1.v3.1: listed by PlantPhoneDB; from orthologs
Pag.A05G000556.1.v3.1: listed by PlantPhoneDB; from orthologs
Pag.A09G001158.1.v3.1: listed by PlantPhoneDB; from orthologs
Pag.A13G000071.1.v3.1: listed by PlantPhoneDB; from orthologs
Pag.B05G000556.1.v3.1: listed by PlantPhoneDB; from orthologs
Pag.B09G001217.1.v3.1: listed by PlantPhoneDB; from orthologs
Pag.B13G000457.1.v3.1: listed by PlantPhoneDB; from orthologs